Glutathione metabolism in Agromyces hippuratus

Class: Sulfur metabolism. Proteins placed by automatic annotation (unreviewed entries).

Member: glutathione gamma-glutamate hydrolase (EC 3.4.19.13); gamma-glutamyltransferase (EC 2.3.2.2). Genes: BJY17_002249 (A0A852WTB3)
  glutathione + H2O = L-cysteinylglycine + L-glutamate [RHEA:28807]
  an N-terminal (5-L-glutamyl)-[peptide] + an alpha-amino acid = 5-L-glutamyl amino acid + an N-terminal L-alpha-aminoacyl-[peptide] [RHEA:23904]
  an S-substituted glutathione + H2O = an S-substituted L-cysteinylglycine + L-glutamate [RHEA:59468]
